Methylglyoxal Metabolism in Blochmannia endosymbiont of Camponotus Colobopsis obliquus 757
Subsystem of EMBL GEMs Blochmannia endosymbiont of Camponotus Colobopsis obliquus 757, a genome-scale metabolic model of Blochmannia endosymbiont of Camponotus Colobopsis obliquus 757. It holds 3 reactions and 2 genes.
The model file names no subsystems; reactions are grouped by the subsystem or pathway that their identifiers have in BiGG, VMH, KEGG or MetaCyc, so a group may be only a fragment of its pathway.

reaction | equation | compartment | EC | gene rule | PMID
GLYOX: Hydroxyacylglutathione hydrolase | H2O + (R)-S-Lactoylglutathione → Reduced glutathione + H+ + D-Lactate | cytosol | 3.1.2.6 | WP_046304759.1 | -
MGSA: Methylglyoxal synthase | Dihydroxyacetone phosphate → Methylglyoxal + Phosphate | cytosol | 4.2.3.3 | none (spontaneous) | -
ALR2: Aldose reductase (methylglyoxal) | H+ + Methylglyoxal + NADPH → Acetol + NADP+ | cytosol | 1.1.1.- | WP_046304828.1 | -